One subsystem of EMBL GEMs Gracilibacillus orientalis CGMCC 1 4250, a genome-scale metabolic model of Gracilibacillus orientalis CGMCC 1 4250: 12 reactions and 7 genes.
The model file names no subsystems; reactions are grouped by the subsystem or pathway that their identifiers have in BiGG, VMH, KEGG or MetaCyc, so a group may be only a fragment of its pathway.

- H2O + 3'-AMP → Adenosine + Phosphate in the cytosol. 3  nucleotidase  3  AMP (EC 3.1.3.6), encoded by WP_091482056.1.
- H2O + 3'-UMP → Phosphate + Uridine in the cytosol. 3  nucleotidase  3  UMP (EC 3.1.3.6), encoded by WP_091482056.1.
- H2O + 3'-cmp → Cytidine + Phosphate in the cytosol. 3  nucleotidase  3  cMP (EC 3.1.3.6), encoded by WP_091482056.1.
- H2O + 3'-GMP → Guanosine + Phosphate in the cytosol. 3  nucleotidase  guanosine 3  phosphate (EC 3.1.3.6), encoded by WP_091482056.1.
- ATP + Deoxycytidine → ADP + DCMP + H+ in the cytosol. Deoxycytidine kinase (EC 2.7.1.145, 2.7.1.213, 2.7.1.74), encoded by WP_091485592.1.
- GTP + NAD+ → GDP + H+ + NADP+ in the cytosol. NAD kinase  GTP (EC 2.7.1.23), encoded by WP_091479774.1.
- DATP + NAD+ → DADP + H+ + NADP+ in the cytosol. NAD kinase  dATP (EC 2.7.1.23), encoded by WP_091479774.1.
- DGTP + NAD+ → DGDP + H+ + NADP+ in the cytosol. NAD kinase  dGTP (EC 2.7.1.23), encoded by WP_091479774.1.
- DCTP + NAD+ → DCDP + H+ + NADP+ in the cytosol. NAD kinase  dCTP (EC 2.7.1.23), encoded by WP_091479774.1.
- DTTP + NAD+ → DTDP + H+ + NADP+ in the cytosol. NAD kinase  dTTP (EC 2.7.1.23), encoded by WP_091479774.1.
- ATP + N2-Formyl-N1-(5-phospho-D-ribosyl)glycinamide + L-Glutamine + H2O → ADP + 2-(Formamido)-N1-(5-phospho-D-ribosyl)acetamidine + L-Glutamate + 2 H+ + Phosphate in the cytosol. Phosphoribosylformylglycinamidine synthase (EC 6.3.5.3), encoded by WP_091484391.1 and WP_091484392.1 and WP_091484393.1.
- ATP + 2-(Formamido)-N1-(5-phospho-D-ribosyl)acetamidine → ADP + 5-amino-1-(5-phospho-D-ribosyl)imidazole + H+ + Phosphate in the cytosol. Phosphoribosylaminoimidazole synthetase (EC 6.3.3.1), encoded by WP_091484389.1.

Subsystem: Nucleotides and nucleic acids